Organism: Malus domestica
Source: MapMan bin assignment (PLAZA 5.0)

Genes assigned to this bin (5):
MD03G1069800, MD04G1153300, MD09G1211600, MD11G1073500, MD17G1193900

MapMan bin: Coenzyme metabolism > pyridoxalphosphate biosynthesis > pyridoxal 5'-phosphate synthase complex > synthase component
Identifier: 7.7.1.1
Parent bin: Coenzyme metabolism > pyridoxalphosphate biosynthesis > pyridoxal 5'-phosphate synthase complex
